A KEGG organism pathway
Organism: Flavisolibacter ginsenosidimutans (Prokaryotes > Bacteria > Bacteroidota > Flavisolibacter)
Genes are placed on KEGG's reference pathway by orthology. The organism may not use every step.

Reactions
- Succinate + Quinone => Fumarate + Hydroquinone. Quinone + Succinate <=> Hydroquinone + Fumarate (R02164, EC 1.3.5.1). Catalysed by succinate dehydrogenase flavoprotein subunit: FSB75_01580; succinate dehydrogenase iron-sulfur subunit: FSB75_01585; succinate dehydrogenase cytochrome b subunit: FSB75_01575.
- Ubiquinone + NADH + H+ => Ubiquinol + NAD+. Ubiquinone + NADH + H+ + 4 H+ <=> Ubiquinol + NAD+ + 4 H+ (R11945, EC 7.1.1.2). Catalysed by NADH-quinone oxidoreductase subunit A: FSB75_11790; NADH-quinone oxidoreductase subunit B: FSB75_11785; NADH-quinone oxidoreductase subunit C: FSB75_11780; NADH-quinone oxidoreductase subunit D: FSB75_11775; NADH-quinone oxidoreductase subunit E: FSB75_11770; NADH-quinone oxidoreductase subunit F: nuoF (FSB75_11755); NADH-quinone oxidoreductase subunit G: FSB75_11750; NADH-quinone oxidoreductase subunit H: nuoH (FSB75_11745); NADH-quinone oxidoreductase subunit I: nuoI (FSB75_11740); NADH-quinone oxidoreductase subunit J: FSB75_11735; NADH-quinone oxidoreductase subunit K: nuoK (FSB75_11730); NADH-quinone oxidoreductase subunit L: nuoL (FSB75_11725); NADH-quinone oxidoreductase subunit M: FSB75_11720; NADH-quinone oxidoreductase subunit N: FSB75_11715.

Other genes on the map
- FSB75_03425: NAD(P)/FAD-dependent oxidoreductase [K03885; EC 1.6.5.9]
- FSB75_00615: c-type cytochrome [K00412]
- FSB75_00610: ubiquinol-cytochrome c reductase iron-sulfur subunit [K03886; EC 7.1.1.8]
- cyoE (FSB75_16180): protoheme IX farnesyltransferase [K02257; EC 2.5.1.141]
- FSB75_00595: heme-copper oxidase subunit III [K02276; EC 7.1.1.9]
- FSB75_16185: heme-copper oxidase subunit III [K02276; EC 7.1.1.9]
- FSB75_16190: cytochrome c oxidase subunit III [K02276; EC 7.1.1.9]
- ctaD (FSB75_00590): cytochrome c oxidase subunit I [K02274; EC 7.1.1.9]
- FSB75_05865: cytochrome C oxidase subunit I [K02274; EC 7.1.1.9]
- FSB75_16175: cytochrome c oxidase subunit I [K02274; EC 7.1.1.9]
- coxB (FSB75_00585): cytochrome c oxidase subunit II [K02275; EC 7.1.1.9]
- FSB75_05860: cytochrome C oxidase subunit II [K02275; EC 7.1.1.9]
- FSB75_16170: cytochrome c oxidase subunit II [K02275; EC 7.1.1.9]
- FSB75_15560: heme A synthase [K02259; EC 1.17.99.9]
- ccoN (FSB75_02440): cytochrome-c oxidase, cbb3-type subunit I [K15862; EC 7.1.1.9]
- FSB75_02430: c-type cytochrome [K00406]
- FSB75_06015: c-type cytochrome [K08738]
- FSB75_18545: F0F1 ATP synthase subunit alpha [K02111; EC 7.1.2.2, 7.2.2.1]
- FSB75_10925: F0F1 ATP synthase subunit beta [K02112; EC 7.1.2.2, 7.2.2.1]
- atpG (FSB75_20870): ATP synthase F1 subunit gamma [K02115]
- atpH (FSB75_18540): ATP synthase F1 subunit delta [K02113]
- atpC (FSB75_10920): ATP synthase F1 subunit epsilon [K02114]
- atpB (FSB75_18525): F0F1 ATP synthase subunit A [K02108]
- atpF (FSB75_18535): F0F1 ATP synthase subunit B [K02109]
- atpE (FSB75_18530): ATP synthase F0 subunit C [K02110]
- FSB75_06900: inorganic diphosphatase [K01507; EC 3.6.1.1]
- FSB75_09155: inorganic diphosphatase [K01507; EC 3.6.1.1]
- ppk1 (FSB75_03290): polyphosphate kinase 1 [K00937; EC 2.7.4.1]

This pathway is Oxidative phosphorylation - Flavisolibacter ginsenosidimutans.
KEGG pathway fgg00190
Class: Metabolism > Energy metabolism

Modules complete in this genome
- NADH:quinone oxidoreductase, prokaryotes (M00144)
- Cytochrome c oxidase, prokaryotes (M00155)
- F-type ATPase, prokaryotes and chloroplasts (M00157)
